A KEGG organism pathway
Organism: Shewanella acanthi (Prokaryotes > Bacteria > other Gammaproteobacteria > Shewanella)
Projected from a reference pathway through KEGG orthologs, so not all of it need apply to this organism.
Only part of this genome's gene assignments is listed here.

Reaction sequence 1
1. L-Tyrosine <=> 3-(4-Hydroxyphenyl)pyruvate. L-Tyrosine + 2-Oxoglutarate <=> 3-(4-Hydroxyphenyl)pyruvate + L-Glutamate (R00734, EC 2.6.1.1, 2.6.1.57, 2.6.1.9). Catalysed by aspartate aminotransferase: K0H61_09170; histidinol-phosphate aminotransferase: hisC (K0H61_07815); aromatic-amino-acid transaminase: K0H61_08820.
2. 3-(4-Hydroxyphenyl)pyruvate => Homogentisate. 3-(4-Hydroxyphenyl)pyruvate + Oxygen <=> Homogentisate + CO2 (R02521, EC 1.13.11.27). Catalysed by 4-hydroxyphenylpyruvate dioxygenase: hppD (K0H61_10450).
3. Homogentisate => 4-Maleylacetoacetate. Homogentisate + Oxygen <=> 4-Maleylacetoacetate (R02519, EC 1.13.11.5). Catalysed by homogentisate 1,2-dioxygenase: K0H61_10445.
4. 4-Maleylacetoacetate <=> 4-Fumarylacetoacetate (R03181, EC 5.2.1.2). Catalysed by maleylacetoacetate isomerase: maiA (K0H61_11670).
5. 4-Fumarylacetoacetate => Acetoacetate + Fumarate. Acetoacetate + Fumarate <=> 4-Fumarylacetoacetate + H2O (R01364, EC 3.7.1.2). Catalysed by fumarylacetoacetate (FAA) hydrolase: K0H61_11675.

Further reactions
4-Hydroxyphenylacetate => 3,4-Dihydroxyphenylacetate. 4-Hydroxyphenylacetate + Oxygen + NADH + H+ <=> 3,4-Dihydroxyphenylacetate + NAD+ + H2O (R02698, EC 1.14.14.9). Catalysed by 4-hydroxyphenylacetate 3-hydroxylase, reductase component: K0H61_17570.
Succinate semialdehyde => Succinate. Succinate semialdehyde + NAD+ + H2O <=> Succinate + NADH + H+ (R00713, EC 1.2.1.16). Catalysed by succinate-semialdehyde dehydrogenase / glutarate-semialdehyde dehydrogenase: gabD (K0H61_13060).
Succinate semialdehyde => Succinate. Succinate semialdehyde + NADP+ + H2O <=> Succinate + NADPH + H+ (R00714, EC 1.2.1.16, 1.2.1.79). Catalysed by succinate-semialdehyde dehydrogenase / glutarate-semialdehyde dehydrogenase: gabD.
3,4-Dihydroxyphenylethyleneglycol <=> 3,4-Dihydroxymandelaldehyde. 3,4-Dihydroxyphenylethyleneglycol + NAD+ <=> 3,4-Dihydroxymandelaldehyde + NADH + H+ (R04880, EC 1.1.1.1). Catalysed by alcohol dehydrogenase: yiaY (K0H61_12285).

This pathway is Tyrosine metabolism - Shewanella acanthi.
KEGG pathway sach00350
Class: Metabolism > Amino acid metabolism

Modules complete in this genome
Tyrosine degradation, tyrosine => homogentisate (M00044)
